Organism: Thrips palmi. Proteins placed by automatic annotation (unreviewed entries).

Sub-pathway: 5-aminolevulinate from glycine
Step 1 of 1: 5-aminolevulinate synthase (EC 2.3.1.37). Genes: LOC117639521 (A0A6P8XW00)
  succinyl-CoA + glycine + H(+) = 5-aminolevulinate + CO2 + CoA [RHEA:12921]

Sub-pathway: coproporphyrinogen-III from 5-aminolevulinate
Step 1 of 4: porphobilinogen synthase (EC 4.2.1.24). Genes: LOC117639156 (A0A6P8Y9I3)
  2 5-aminolevulinate = porphobilinogen + 2 H2O + H(+) [RHEA:24064]
Step 3 of 4: uroporphyrinogen-III synthase (EC 4.2.1.75). Genes: LOC117653019 (A0A6P9A8C1)
  hydroxymethylbilane = uroporphyrinogen III + H2O [RHEA:18965]
Step 4 of 4: uroporphyrinogen decarboxylase (EC 4.1.1.37). Genes: LOC117645233 (A0A6P8Z3J9)
  uroporphyrinogen III + 4 H(+) = coproporphyrinogen III + 4 CO2 [RHEA:19865]

Sub-pathway: protoporphyrin-IX from protoporphyrinogen-IX
Step 1 of 1: protoporphyrinogen oxidase (EC 1.3.3.4). Genes: LOC117650040 (A0A6P8ZV46)
  protoporphyrinogen IX + 3 O2 = protoporphyrin IX + 3 H2O2 [RHEA:25576]

Not placed at a step:
Other members. Genes: LOC117641743 (A0A6P8YMG6), LOC117652534 (A0A6P9A7V5)

Pathway: protoporphyrin-IX biosynthesis (porphyrin-containing compound metabolism) in Thrips palmi.
